Organism: Staphylococcus pragensis. Proteins placed by automatic annotation (unreviewed entries).

Sub-pathway: heme O from protoheme
Step 1 of 1: heme o synthase (EC 2.5.1.141). Genes: ctaB (E2558_02430, A0A4Z1BE55)
  heme b + (2E,6E)-farnesyl diphosphate + H2O = Fe(II)-heme o + diphosphate [RHEA:28070]

Pathway: heme O biosynthesis (porphyrin-containing compound metabolism) in Staphylococcus pragensis.
